UDP-N-acetyl-alpha-D-glucosamine biosynthesis in Zobellella denitrificans

Class: Nucleotide-sugar biosynthesis. Proteins placed by automatic annotation (unreviewed entries).

Sub-pathway: UDP-N-acetyl-alpha-D-glucosamine from N-acetyl-alpha-D-glucosamine 1-phosphate
Step 1 of 1: UDP-N-acetylglucosamine diphosphorylase (EC 2.7.7.23); glucosamine-1-phosphate N-acetyltransferase (EC 2.3.1.157). Genes: glmU (AN401_18970, A0A291HU78)
  N-acetyl-alpha-D-glucosamine 1-phosphate + UTP + H(+) = UDP-N-acetyl-alpha-D-glucosamine + diphosphate [RHEA:13509]
  alpha-D-glucosamine 1-phosphate + acetyl-CoA = N-acetyl-alpha-D-glucosamine 1-phosphate + CoA + H(+) [RHEA:13725]
